Organism: Anthoceros agrestis
Source: MapMan bin assignment (PLAZA 5.0)

Genes assigned to this bin (1):
- AagrBONN_evm.TU.Sc2ySwM_228.993

MapMan bin: Protein biosynthesis > organelle machinery > mitochondrial ribosome > small ribosomal subunit proteome > component mtRPS5
Identifier: 17.7.1.2.4
Parent bin: Protein biosynthesis > organelle machinery > mitochondrial ribosome > small ribosomal subunit proteome
